Carbohydrate-active enzymes of one genome, by CAZy family (locus or protein name [GenBank protein]).
Glycoside Hydrolases (GH) in 17 proteins; GlycosylTransferases (GT) in 29 proteins; Polysaccharide Lyases (PL) in 1 proteins; Carbohydrate Esterases (CE) in 8 proteins; Carbohydrate-Binding Modules (CBM) in 22 proteins

GH4
  LS684_17100 [UII55331.1]
GH13
  LS684_19855 [UII55846.1]
  LS684_13865 (TreC) [UII54744.1]
  LS684_05865 [UII56964.1]
  LS684_04545 [UII56740.1]
GH18
  LS684_10510 [UII54137.1]
  LS684_18755 [UII55641.1]
GH23
  LS684_06205 [UII57029.1]
GH57+GT4
  LS684_14535 [UII54867.1]
GH73
  LS684_19015 [UII55691.1]
GH170
  LS684_17130 [UII55337.1]
GHnc
  LS684_06570 [UII57100.1]
  LS684_22330 (fragment) [UII58347.1]
GT2
  LS684_17930 [UII55490.1]
  LS684_15795 [UII55106.1]
  LS684_04575 [UII57831.1]
  LS684_23865 [UII58625.1]
  LS684_23210 [UII58501.1]
GT4
  LS684_19000 [UII55688.1]
  LS684_20425 [UII55949.1]
  LS684_18980 [UII55685.1]
  LS684_13195 (BshA) [UII54615.1]
  LS684_21840 [UII58257.1]
  LS684_21825 [UII58687.1]
GT5
  LS684_16910 (GlgA) [UII55318.1]
GT26
  LS684_18985 [UII57997.1]
GT27
  LS684_20735 [UII58670.1]
GT28
  LS684_12785 [UII54543.1]
  LS684_23855 [UII58623.1]
  LS684_07740 (MurG) [UII57319.1]
GT35
  LS684_16905 [UII55317.1]
GT51
  LS684_17285 [UII55366.1]
  LS684_16305 [UII55201.1]
  LS684_13125 [UII54602.1]
  LS684_19520 [UII55786.1]
  LS684_11670 [UII57920.1]
  LS684_05200 [UII56838.1]
GT119
  LS684_17840 [UII55472.1]
  LS684_01355 (RodA) [UII57800.1]
  LS684_07735 (SpovE) [UII57318.1]
  LS684_07475 [UII57270.1]
PLnc
  LS684_20685 [UII58049.1]
CE4
  LS684_18730 [UII55636.1]
  LS684_12725 [UII54535.1]
  LS684_00930 (PdaB) [UII56115.1]
  LS684_08490 [UII57459.1]
  LS684_20515 [UII58021.1]
  LS684_03370 (PdaA) [UII56536.1]
CE9
  LS684_17585 (NagA) [UII55425.1]
CE14
  LS684_13200 (Bshb1) [UII54616.1]
CBM34+GH13
  LS684_05860 [UII57843.1]
CBM48+GH13
  LS684_16925 (GlgB) [UII55321.1]
CBM50
  LS684_20340 [UII55936.1]
  LS684_13495 [UII54673.1]
  LS684_15335 (SafA) [UII55021.1]
  LS684_15570 (SpoviD) [UII55064.1]
  LS684_07065 [UII57195.1]
  LS684_06725 [UII57130.1]
  LS684_03045 (SafA) [UII56477.1]
  LS684_22095 (SafA) [UII58303.1]
  LS684_21180 [UII58138.1]
  LS684_07535 [UII57282.1]
  LS684_07160 [UII57213.1]
CBM50+CBM50
  LS684_13535 [UII54681.1]
  LS684_14470 [UII57960.1]
  LS684_22305 [UII58342.1]
CBM50+CBM50+CBM50
  LS684_19125 [UII55712.1]
  LS684_10275 [UII57775.1]
  LS684_22600 [UII58396.1]
CBM50+CBM50+GH18
  LS684_00115 [UII55979.1]
CBM68+CBM48+GH13
  LS684_16515 (PulA) [UII55242.1]

The entry described above is Cytobacillus spongiae CY-G.